A KEGG organism pathway
Organism: Candidatus Nitrotoga sp. AM1P (Prokaryotes > Bacteria > Betaproteobacteria > Nitrotoga)
Projected from a reference pathway through KEGG orthologs, so not all of it need apply to this organism.

Reaction sequence 1:
(1) Malonyl-[acyl-carrier protein] => Malonyl-[acp] methyl ester. S-Adenosyl-L-methionine + Malonyl-[acyl-carrier protein] <=> S-Adenosyl-L-homocysteine + Malonyl-[acp] methyl ester (R09543, EC 2.1.1.197). Catalysed by malonyl-CoA O-methyltransferase: bioC (W01_12150).
(2) Malonyl-[acp] methyl ester => 3-Ketoglutaryl-[acp] methyl ester. Malonyl-[acp] methyl ester + Malonyl-[acyl-carrier protein] <=> 3-Ketoglutaryl-[acp] methyl ester + CO2 + Acyl-carrier protein (R10115, EC 2.3.1.179). Catalysed by 3-oxoacyl-[acyl-carrier-protein] synthase II: fabF (W01_21380).
(3) 3-Ketoglutaryl-[acp] methyl ester => 3-Hydroxyglutaryl-[acp] methyl ester. 3-Ketoglutaryl-[acp] methyl ester + NADPH + H+ <=> 3-Hydroxyglutaryl-[acp] methyl ester + NADP+ (R10116, EC 1.1.1.100). Catalysed by 3-oxoacyl-[acyl-carrier protein] reductase: fabG_2 (W01_24280).
(4) 3-Hydroxyglutaryl-[acp] methyl ester => Enoylglutaryl-[acp] methyl ester. 3-Hydroxyglutaryl-[acp] methyl ester <=> Enoylglutaryl-[acp] methyl ester + H2O (R10117, EC 4.2.1.59). Catalysed by 3-hydroxyacyl-[acyl-carrier-protein] dehydratase: fabZ (W01_06640).
(5) Enoylglutaryl-[acp] methyl ester => Glutaryl-[acp] methyl ester. Enoylglutaryl-[acp] methyl ester + NADPH + H+ <=> Glutaryl-[acp] methyl ester + NADP+ (R10118, EC 1.3.1.10). Catalysed by enoyl-[acyl-carrier protein] reductase I: fabI (W01_00870).
(6) Glutaryl-[acp] methyl ester => 3-Ketopimeloyl-[acp] methyl ester. Glutaryl-[acp] methyl ester + Malonyl-[acyl-carrier protein] <=> 3-Ketopimeloyl-[acp] methyl ester + CO2 + Acyl-carrier protein (R10119, EC 2.3.1.179). Catalysed by 3-oxoacyl-[acyl-carrier-protein] synthase II: fabF.
(7) 3-Ketopimeloyl-[acp] methyl ester => 3-Hydroxypimeloyl-[acp] methyl ester. 3-Ketopimeloyl-[acp] methyl ester + NADPH + H+ <=> 3-Hydroxypimeloyl-[acp] methyl ester + NADP+ (R10120, EC 1.1.1.100). Catalysed by 3-oxoacyl-[acyl-carrier protein] reductase: fabG_2.
(8) 3-Hydroxypimeloyl-[acp] methyl ester => Enoylpimeloyl-[acp] methyl ester. 3-Hydroxypimeloyl-[acp] methyl ester <=> Enoylpimeloyl-[acp] methyl ester + H2O (R10121, EC 4.2.1.59). Catalysed by 3-hydroxyacyl-[acyl-carrier-protein] dehydratase: fabZ.
(9) Enoylpimeloyl-[acp] methyl ester => Pimeloyl-[acyl-carrier protein] methyl ester. Enoylpimeloyl-[acp] methyl ester + NADPH + H+ <=> Pimeloyl-[acyl-carrier protein] methyl ester + NADP+ (R10122, EC 1.3.1.10). Catalysed by enoyl-[acyl-carrier protein] reductase I: fabI.
(10) Pimeloyl-[acyl-carrier protein] methyl ester => Pimeloyl-[acyl-carrier protein]. Pimeloyl-[acyl-carrier protein] methyl ester + H2O <=> Pimeloyl-[acyl-carrier protein] + Methanol (R09725, EC 3.1.1.85). Catalysed by pimeloyl-[acyl-carrier protein] methyl ester esterase: bioH (W01_12160).

Reaction sequence 2:
(1) Pimeloyl-[acyl-carrier protein] => 8-Amino-7-oxononanoate. Pimeloyl-[acyl-carrier protein] + L-Alanine <=> 8-Amino-7-oxononanoate + Acyl-carrier protein + CO2 (R10124, EC 2.3.1.47). Catalysed by 8-amino-7-oxononanoate synthase: bioF (W01_12170).
(2) New starting compound: Pimeloyl-CoA => 8-Amino-7-oxononanoate. Pimeloyl-CoA + L-Alanine <=> 8-Amino-7-oxononanoate + CoA + CO2 (R03210, EC 2.3.1.47). Catalysed by 8-amino-7-oxononanoate synthase: bioF.
(3) 8-Amino-7-oxononanoate => 7,8-Diaminononanoate. S-Adenosyl-L-methionine + 8-Amino-7-oxononanoate <=> S-Adenosyl-4-methylthio-2-oxobutanoate + 7,8-Diaminononanoate (R03231, EC 2.6.1.62). Catalysed by adenosylmethionine---8-amino-7-oxononanoate aminotransferase: bioA (W01_19090).
(4) 7,8-Diaminononanoate => Dethiobiotin. ATP + 7,8-Diaminononanoate + CO2 <=> ADP + Orthophosphate + Dethiobiotin (R03182, EC 6.3.3.3). Catalysed by dethiobiotin synthetase: bioD (W01_12100).
(5) Dethiobiotin => Biotin. Dethiobiotin + Sulfur donor + 2 S-Adenosyl-L-methionine + 2 e- + 2 H+ <=> Biotin + 2 L-Methionine + 2 5'-Deoxyadenosine (R01078, EC 2.8.1.6). Catalysed by biotin synthase: bioB (W01_12180).

Further reactions:
8-Amino-7-(carboxyamino)nonanoate => Dethiobiotin. 8-Amino-7-(carboxyamino)nonanoate + ATP <=> Dethiobiotin + ADP + Orthophosphate (R12934, EC 6.3.3.3). Catalysed by dethiobiotin synthetase: bioD.
Biotin => Biotinyl-5'-AMP. ATP + Biotin <=> Diphosphate + Biotinyl-5'-AMP (R01074, EC 6.3.4.15). Catalysed by BirA family transcriptional regulator, biotin operon repressor / biotin---[acetyl-CoA-carboxylase] ligase: birA (W01_15980).
Biotinyl-5'-AMP => Holo-[carboxylase]. Biotinyl-5'-AMP + Apo-[carboxylase] <=> AMP + Holo-[carboxylase] (R05145, EC 6.3.4.15). Catalysed by BirA family transcriptional regulator, biotin operon repressor / biotin---[acetyl-CoA-carboxylase] ligase: birA.

The pathway described above: Biotin metabolism - Candidatus Nitrotoga sp. AM1P
KEGG pathway nim00780
Class: Metabolism > Metabolism of cofactors and vitamins

Modules complete in this genome:
Biotin biosynthesis, pimeloyl-ACP/CoA => biotin (M00123)
Pimeloyl-ACP biosynthesis, BioC-BioH pathway, malonyl-ACP => pimeloyl-ACP (M00572)
